Organism: Brassica napus
Source: MapMan bin assignment (PLAZA 5.0)

Genes assigned to this bin (3):
- A06p31000
- C03p61960
- C09p09740

MapMan bin: Protein homeostasis > ubiquitin-proteasome system > ubiquitin-fold protein conjugation > Cullin-based ubiquitylation complexes > CUL3-BTB E3 ubiquitin ligase complexes > BTB/POZ substrate adaptor activities > substate adaptor (NPH3)
Identifier: 19.2.2.8.2.2.1
Parent bin: Protein homeostasis > ubiquitin-proteasome system > ubiquitin-fold protein conjugation > Cullin-based ubiquitylation complexes > CUL3-BTB E3 ubiquitin ligase complexes > BTB/POZ substrate adaptor activities
